Hyaluronan biosynthesis in Lepidothrix coronata

Class: Glycan biosynthesis. Proteins placed by automatic annotation (unreviewed entries).

Member: hyaluronan synthase (EC 2.4.1.212). Genes: HAS2 (A0A6J0I5E2)
  N-acetyl-beta-D-glucosaminyl-(1->4)-[hyaluronan](n) + UDP-alpha-D-glucuronate = [hyaluronan](n+1) + UDP + H(+) [RHEA:12528]
  [hyaluronan](n) + UDP-N-acetyl-alpha-D-glucosamine = N-acetyl-beta-D-glucosaminyl-(1->4)-[hyaluronan](n) + UDP + H(+) [RHEA:20465]
